One subsystem of EMBL GEMs Acinetobacter nectaris CIP 110549, a genome-scale metabolic model of Acinetobacter nectaris CIP 110549: 5 reactions and 4 genes.
The model file names no subsystems; reactions are grouped by the subsystem or pathway that their identifiers have in BiGG, VMH, KEGG or MetaCyc, so a group may be only a fragment of its pathway.

1. Adenosine 5'-phosphosulfate reductase;, EC 1.8.4.10
   Adenosine 5'-phosphosulfate + Reduced thioredoxin -> AMP + 2 H+ + Sulfite + Oxidized thioredoxin  (cytosol)
   Genes: WP_023272562.1

2. Sulfite reductase (NADPH2), EC 1.8.1.2
   5 H+ + 3 NADPH + Sulfite -> 3 H2O + Hydrogen sulfide + 3 NADP+  (cytosol)
   Genes: WP_023272598.1 and WP_023273681.1

3. FMNH2 dependent monooxygenase
   Reduced FMN + O2 + Taurine -> Aminoacetaldehyde + FMN + H+ + H2O + Sulfite  (cytosol)
   Genes: WP_023273490.1

4. Aminoacetaldehyde oxidation
   Aminoacetaldehyde + H2O + NAD+ -> Glycine + 2 H+ + NADH  (cytosol)

5. Metanesulfonate reductase  NADPH2, EC 1.8.2.2
   3 H2O + 3 NADP+ + Methanethiol <-> 4 H+ + Methanesulfonate + 3 NADPH  (cytosol)

Subsystem: Sulfur metabolism